Glycosylphosphatidylinositol-anchor biosynthesis in Thermococcus gammatolerans EJ3

Class: Glycolipid biosynthesis. Proteins placed by automatic annotation (unreviewed entries).

Other members. Genes: TGAM_1002 (C5A5J2)
